One subsystem of EMBL GEMs Chitinophaga costaii A37T2, a genome-scale metabolic model of Chitinophaga costaii A37T2: 4 reactions and 3 genes.
The model file names no subsystems; reactions are grouped by the subsystem or pathway that their identifiers have in BiGG, VMH, KEGG or MetaCyc, so a group may be only a fragment of its pathway.

1. L-alanine dehydrogenase, EC 1.4.1.1
   L-Alanine + H2O + NAD+ → H+ + NADH + Ammonium + Pyruvate  (cytosol)
   Genes: WP_089713707.1

2. Phenylacetate-CoA ligase (indoleacetate)
   ATP + CoA + Indole 3 acetate → AMP + Diphosphate + S-2-(indol-3-yl)acetyl-CoA  (cytosol)

3. PUTA3, EC 1.2.1.88
   L-Glutamate 5-semialdehyde + H2O + NAD+ → L-Glutamate + 2 H+ + NADH  (cytosol)
   Genes: WP_089715058.1

4. Ornithine transacetylase, EC 2.3.1.35
   N2-Acetyl-L-ornithine + L-Glutamate ⇌ N-Acetyl-L-glutamate + Ornithine  (cytosol)
   Genes: WP_089709908.1

Subsystem: Amino Acid Metabolism